7-cyano-7-deazaguanine biosynthesis in Streptomonospora litoralis

Class: Purine metabolism. Proteins placed by automatic annotation (unreviewed entries).

Member: 6-carboxytetrahydropterin synthase (EC 4.1.2.50). Genes: EKD16_24050 (A0A4P6Q737)
  7,8-dihydroneopterin 3'-triphosphate + H2O = 6-carboxy-5,6,7,8-tetrahydropterin + triphosphate + acetaldehyde + 2 H(+) [RHEA:27966]
